# Naphthalene degradation - Luteibacter pinisoli
KEGG pathway lpy00626
Organism: Luteibacter pinisoli (Prokaryotes > Bacteria > other Gammaproteobacteria > Luteibacter)
Genes are placed on KEGG's reference pathway by orthology. The organism may not use every step.
Class: Metabolism > Xenobiotics biodegradation and metabolism

[Reactions]
  1-Hydroxymethylnaphthalene => 1-Naphthaldehyde. 1-Hydroxymethylnaphthalene + NAD+ <=> 1-Naphthaldehyde + NADH + H+ (R06917, EC 1.1.1.1). Catalysed by S-(hydroxymethyl)glutathione dehydrogenase / alcohol dehydrogenase: FIV34_08325.
  (2-Naphthyl)methanol => 2-Naphthaldehyde. (2-Naphthyl)methanol + NAD+ <=> 2-Naphthaldehyde + NADH + H+ (R06927, EC 1.1.1.1). Catalysed by S-(hydroxymethyl)glutathione dehydrogenase / alcohol dehydrogenase: FIV34_08325.
